Organism: Novosphingobium ginsenosidimutans. Proteins placed by automatic annotation (unreviewed entries).

Sub-pathway: L-valine from pyruvate
Step 1 of 4: acetolactate synthase (EC 2.2.1.6). Genes: ilvN (FRF71_14230, A0A5B8S7V9), ilvB (FRF71_14225, A0A5B8S9L1)
  2 pyruvate + H(+) = (2S)-2-acetolactate + CO2 [RHEA:25249]
Step 2 of 4: ketol-acid reductoisomerase (NADP(+)) (EC 1.1.1.86); ketol-acid reductoisomerase [NAD(P)(+)] (EC 1.1.1.383). Genes: ilvC (FRF71_14235, A0A5B8S7R3)
  (2R)-2,3-dihydroxy-3-methylbutanoate + NADP(+) = (2S)-2-acetolactate + NADPH + H(+) [RHEA:22068]
  (2R,3R)-2,3-dihydroxy-3-methylpentanoate + NADP(+) = (S)-2-ethyl-2-hydroxy-3-oxobutanoate + NADPH + H(+) [RHEA:13493]
Step 3 of 4: dihydroxy-acid dehydratase (EC 4.2.1.9). Genes: ilvD (FRF71_00380, A0A5B8S1G7)
  (2R)-2,3-dihydroxy-3-methylbutanoate = 3-methyl-2-oxobutanoate + H2O [RHEA:24809]
  (2R,3R)-2,3-dihydroxy-3-methylpentanoate = (S)-3-methyl-2-oxopentanoate + H2O [RHEA:27694]
Step 4 of 4: branched-chain-amino-acid transaminase (EC 2.6.1.42). Genes: FRF71_01050 (A0A5B8S110)
  L-leucine + 2-oxoglutarate = 4-methyl-2-oxopentanoate + L-glutamate [RHEA:18321]
  L-isoleucine + 2-oxoglutarate = (S)-3-methyl-2-oxopentanoate + L-glutamate [RHEA:24801]
  L-valine + 2-oxoglutarate = 3-methyl-2-oxobutanoate + L-glutamate [RHEA:24813]

Pathway: L-valine biosynthesis (amino-acid biosynthesis) in Novosphingobium ginsenosidimutans.
